One subsystem of Roseitalea-porphyridii (paromita98/RECONSTRUCTION-OF-GENOME-SCALE-METABOLIC-MODEL), a genome-scale metabolic model of Roseitalea porphyridii: 6 reactions.

1. N-acetyl-D-glucosamine 2-epimerase, EC 5.1.3.8
   N-Acetyl-D-glucosamine <=> N-Acetyl-D-mannosamine  (cytosol)
   KEGG R01207; MetaNetX MNXR95247

2. N-Acetylneuraminate pyruvate-lyase (N-acetyl-D-mannosamine-forming), EC 4.1.3.3
   Neu5Ac <=> Pyruvate + N-Acetyl-D-mannosamine  (cytosol)
   KEGG R01811; MetaNetX MNXR95296

3. N-Acetylneuraminate pyruvate-lyase (N-acetyl-D-mannosamine-forming), EC 4.1.3.3
   5-acetamido-3,5-dideoxy-D-glycero-alpha-D-galacto-non-2-ulopyranosonate <=> Pyruvate + N-Acetyl-D-mannosamine  (cytosol)

4. N-Acetylneuraminate pyruvate-lyase (N-acetyl-D-mannosamine-forming), EC 4.1.3.3
   5-acetamido-3,5-dideoxy-D-glycero-beta-D-galacto-non-2-ulopyranosonate <=> Pyruvate + N-Acetyl-D-mannosamine  (cytosol)

5. N-acetyl-D-glucosamine 2-epimerase, EC 5.1.3.8
   N-Acetyl-beta-D-glucosamine <=> N-Acetyl-D-mannosamine  (cytosol)

6. N-Acyl-D-glucosamine 2-epimerase, EC 5.1.3.8
   N-Acyl-D-glucosamine <=> N-Acyl-D-mannosamine  (cytosol)
   KEGG R02652; MetaNetX MNXR107644

Subsystem: N-acetylneuraminate and N-acetylmannosamine degradation II